MapMan bin: Secondary metabolism > terpenoids > cycloartenol biosynthesis > squalene epoxidase
Species: Pisum sativum
Database: MapMan bin assignment (PLAZA 5.0)
Identifier: 9.1.5.2
Parent bin: Secondary metabolism > terpenoids > cycloartenol biosynthesis

Genes assigned to this bin (7):
Psat3g155040, Psat4g097400, Psat6g093680, Psat7g104480, Psat5g042360, Psat1g212120, Psat6g018480
